EMBL GEMs Cryobacterium arcticum PAMC 27867: Xylan Metabolism
Organism: Cryobacterium arcticum PAMC 27867
6 reactions and 3 genes.
The model file names no subsystems; reactions are grouped by the subsystem or pathway that their identifiers have in BiGG, VMH, KEGG or MetaCyc, so a group may be only a fragment of its pathway.

1. Alpha-glucuronidase, de-branching xylan (GLCURS1)
   H2O + Xylan (4 backbone units, 1 glcur side chain) <-> D-Glucuronate + Xylotetraose  (cytosol)

2. Exo-xylosidase (XYLOS1)
   3 H2O + Xylotetraose <-> 4 D-Xylose  (cytosol)
   Genes: WP_066592899.1 or WP_066598768.1

3. Exo-xylosidase (XYLOS2)
   2 H2O + Xylotriose <-> 3 D-Xylose  (cytosol)
   Genes: WP_066592899.1 or WP_066598768.1

4. Exo-xylosidase (XYLOS3)
   H2O + Xylobiose <-> 2 D-Xylose  (cytosol)
   Genes: WP_066592899.1 or WP_066598768.1

5. Xylanase (endo-acting) (extracellular) (XYL2e)
   H2O + Xylan (12 backbone units, 3 glcur side chain) -> Xylan (4 backbone units, 1 glcur side chain) + Xylan (8 backbone units, 2 glcur side chain)  (extracellular space)
   Genes: WP_066600296.1

6. Xylanase (endo-acting) (extracellular) (XYLe)
   H2O + Xylan (8 backbone units, 2 glcur side chain) -> 2 Xylan (4 backbone units, 1 glcur side chain)  (extracellular space)
   Genes: WP_066600296.1